Fatty acid beta-oxidation in Winogradskyella jejuensis

Class: Lipid metabolism. Proteins placed by automatic annotation (unreviewed entries).

Member: 3-hydroxyacyl-CoA dehydrogenase (EC 1.1.1.35). Genes: SAMN05444148_1979 (A0A1M5SUT3)
  a (3S)-3-hydroxyacyl-CoA + NAD(+) = a 3-oxoacyl-CoA + NADH + H(+) [RHEA:22432]
